Peptidoglycan biosynthesis in Isoalcanivorax pacificus W11-5

Class: Cell wall biogenesis. Proteins placed by automatic annotation (unreviewed entries).

Member: D-alanine--D-alanine ligase (EC 6.3.2.4). Genes: ddl (S7S_04825, A0A0B4XM08)
  2 D-alanine + ATP = D-alanyl-D-alanine + ADP + phosphate + H(+) [RHEA:11224]
Member: UDP-N-acetylmuramate dehydrogenase (EC 1.3.1.98). Genes: murB (S7S_09960, A0A0B4XJE8)
  UDP-N-acetyl-alpha-D-muramate + NADP(+) = UDP-N-acetyl-3-O-(1-carboxyvinyl)-alpha-D-glucosamine + NADPH + H(+) [RHEA:12248]
Member: glutamate racemase (EC 5.1.1.3). Genes: murI (S7S_15260, A0A0B4XMD6)
  L-glutamate = D-glutamate [RHEA:12813]
Member: UDP-N-acetylmuramoyl-L-alanine--D-glutamate ligase (EC 6.3.2.9). Genes: murD (S7S_04805, A0A0B4XLF2)
  UDP-N-acetyl-alpha-D-muramoyl-L-alanine + D-glutamate + ATP = UDP-N-acetyl-alpha-D-muramoyl-L-alanyl-D-glutamate + ADP + phosphate + H(+) [RHEA:16429]
Member: UDP-N-acetylglucosamine 1-carboxyvinyltransferase (EC 2.5.1.7). Genes: murA (S7S_04595, A0A0B4XJT9)
  phosphoenolpyruvate + UDP-N-acetyl-alpha-D-glucosamine = UDP-N-acetyl-3-O-(1-carboxyvinyl)-alpha-D-glucosamine + phosphate [RHEA:18681]
Member: UDP-N-acetylmuramate--L-alanine ligase (EC 6.3.2.8). Genes: murC (S7S_04820, A0A0B4XJX6)
  UDP-N-acetyl-alpha-D-muramate + L-alanine + ATP = UDP-N-acetyl-alpha-D-muramoyl-L-alanine + ADP + phosphate + H(+) [RHEA:23372]
Member: UDP-N-acetylmuramoyl-L-alanyl-D-glutamate--2,6-diaminopimelate ligase (EC 6.3.2.13). Genes: murE (S7S_04790, A0A0B4XL13)
  UDP-N-acetyl-alpha-D-muramoyl-L-alanyl-D-glutamate + meso-2,6-diaminopimelate + ATP = UDP-N-acetyl-alpha-D-muramoyl-L-alanyl-gamma-D-glutamyl-meso-2,6-diaminopimelate + ADP + phosphate + H(+) [RHEA:23676]
Member: peptidoglycan glycosyltransferase (EC 2.4.99.28). Genes: S7S_02485 (A0A0B4XFV1), ftsW (S7S_04810, A0A0B4XGY3), S7S_01680 (A0A0B4XJ81), S7S_04380 (A0A0B4XL44), mrdB (S7S_13660, A0A0B4XLI4), mtgA (S7S_16730, A0A0B4XTB9)
  [GlcNAc-(1->4)-Mur2Ac(oyl-L-Ala-gamma-D-Glu-L-Lys-D-Ala-D-Ala)](n)-di-trans,octa-cis-undecaprenyl diphosphate + beta-D-GlcNAc-(1->4)-Mur2Ac(oyl-L-Ala-gamma-D-Glu-L-Lys-D-Ala-D-Ala)-di-trans,octa-cis-undecaprenyl diphosphate = [GlcNAc-(1->4)-Mur2Ac(oyl-L-Ala-gamma-D-Glu-L-Lys-D-Ala-D-Ala)](n+1)-di-trans,octa-cis-undecaprenyl diphosphate + di-trans,octa-cis-undecaprenyl diphosphate + H(+) [RHEA:23708]
Member: UDP-N-acetylmuramoyl-tripeptide--D-alanyl-D-alanine ligase (EC 6.3.2.10). Genes: murF (S7S_04795, A0A0B4XJX2)
  D-alanyl-D-alanine + UDP-N-acetyl-alpha-D-muramoyl-L-alanyl-gamma-D-glutamyl-meso-2,6-diaminopimelate + ATP = UDP-N-acetyl-alpha-D-muramoyl-L-alanyl-gamma-D-glutamyl-meso-2,6-diaminopimeloyl-D-alanyl-D-alanine + ADP + phosphate + H(+) [RHEA:28374]
Member: phospho-N-acetylmuramoyl-pentapeptide-transferase (EC 2.7.8.13). Genes: mraY (S7S_04800, A0A0B4XM00)
  UDP-N-acetyl-alpha-D-muramoyl-L-alanyl-gamma-D-glutamyl-meso-2,6-diaminopimeloyl-D-alanyl-D-alanine + di-trans,octa-cis-undecaprenyl phosphate = di-trans,octa-cis-undecaprenyl diphospho-N-acetyl-alpha-D-muramoyl-L-alanyl-D-glutamyl-meso-2,6-diaminopimeloyl-D-alanyl-D-alanine + UMP [RHEA:28386]
Member: undecaprenyldiphospho-muramoylpentapeptide beta-N-acetylglucosaminyltransferase (EC 2.4.1.227). Genes: murG (S7S_04815, A0A0B4XL18)
  di-trans,octa-cis-undecaprenyl diphospho-N-acetyl-alpha-D-muramoyl-L-alanyl-D-glutamyl-meso-2,6-diaminopimeloyl-D-alanyl-D-alanine + UDP-N-acetyl-alpha-D-glucosamine = di-trans,octa-cis-undecaprenyl diphospho-[N-acetyl-alpha-D-glucosaminyl-(1->4)]-N-acetyl-alpha-D-muramoyl-L-alanyl-D-glutamyl-meso-2,6-diaminopimeloyl-D-alanyl-D-alanine + UDP + H(+) [RHEA:31227]
Other members. Genes: ftsI (S7S_04785, A0A0B4XGX9), murJ (S7S_03195, A0A0B4XJ41), S7S_10155 (A0A0B4XPX2), mrdA (S7S_13655, A0A0B4XRQ5), S7S_13675 (A0A0B4XSA1)
